Ribosome 50S subunit in Antarctobacter heliothermus SMS3

Genome GCF_002237555.1 (Alphaproteobacteria); 33 of 33 orthologous groups present.

- RplA, Ribosomal protein L1 (COG0081): ANTHELSMS3_RS03380 (WP_094033640.1, 232 aa)
- RplB, Ribosomal protein L2 (COG0090): ANTHELSMS3_RS03290 (WP_089280179.1, 280 aa)
- RplC, Ribosomal protein L3 (COG0087): ANTHELSMS3_RS03310 (WP_094033629.1, 280 aa)
- RplD, Ribosomal protein L4 (COG0088): ANTHELSMS3_RS03305 (WP_094033628.1, 205 aa)
- RplE, Ribosomal protein L5 (COG0094): ANTHELSMS3_RS03225 (WP_094033617.1, 193 aa)
- RplF, Ribosomal protein L6P/L9E (COG0097): ANTHELSMS3_RS03210 (WP_094033615.1, 177 aa)
- RplI, Ribosomal protein L9 (COG0359): ANTHELSMS3_RS14675 (WP_094035522.1, 207 aa)
- RplJ, Ribosomal protein L10 (COG0244): ANTHELSMS3_RS03360 (WP_094033636.1, 172 aa)
- RplK, Ribosomal protein L11 (COG0080): ANTHELSMS3_RS03385 (WP_094033641.1, 150 aa)
- RplL, Ribosomal protein L7/L12 (COG0222): ANTHELSMS3_RS03355 (WP_094033635.1, 126 aa)
- RplM, Ribosomal protein L13 (COG0102): ANTHELSMS3_RS16300 (WP_094037187.1, 154 aa)
- RplN, Ribosomal protein L14 (COG0093): ANTHELSMS3_RS03235 (WP_089280190.1, 122 aa)
- RplO, Ribosomal protein L15 (COG0200): ANTHELSMS3_RS03170 (WP_094033608.1, 156 aa)
- RplP, Ribosomal protein L16/L10AE (COG0197): ANTHELSMS3_RS03270 (WP_094033625.1, 137 aa)
- RplQ, Ribosomal protein L17 (COG0203): ANTHELSMS3_RS03140 (WP_089279499.1, 136 aa)
- RplR, Ribosomal protein L18 (COG0256): ANTHELSMS3_RS03205 (WP_094033614.1, 119 aa)
- RplS, Ribosomal protein L19 (COG0335): ANTHELSMS3_RS07195 (WP_089276774.1, 131 aa)
- RplT, Ribosomal protein L20 (COG0292): ANTHELSMS3_RS09575 (WP_094034667.1, 125 aa)
- RplU, Ribosomal protein L21 (COG0261): ANTHELSMS3_RS15585 (WP_094035672.1, 237 aa)
- RplV, Ribosomal protein L22 (COG0091): ANTHELSMS3_RS03280 (WP_089280181.1, 126 aa)
- RplW, Ribosomal protein L23 (COG0089): ANTHELSMS3_RS03300 (WP_089279941.1, 98 aa)
- RplX, Ribosomal protein L24 (COG0198): ANTHELSMS3_RS03230 (WP_094033618.1, 103 aa)
- RplY, Ribosomal protein L25 (general stress protein Ctc) (COG1825): ANTHELSMS3_RS13310 (WP_094035289.1, 212 aa)
- RpmA, Ribosomal protein L27 (COG0211): ANTHELSMS3_RS03345 (WP_094033633.1, 1416 aa), ANTHELSMS3_RS15590 (WP_094035673.1, 89 aa)
- RpmB, Ribosomal protein L28 (COG0227): ANTHELSMS3_RS22325 (WP_089279544.1, 95 aa)
- RpmC, Ribosomal protein L29 (COG0255): ANTHELSMS3_RS03245 (WP_094033620.1, 70 aa)
- RpmD, Ribosomal protein L30/L7E (COG1841): ANTHELSMS3_RS03195 (WP_094033612.1, 62 aa)
- RpmE, Ribosomal protein L31 (COG0254): ANTHELSMS3_RS07190 (WP_089276775.1, 73 aa)
- RpmF, Ribosomal protein L32 (COG0333): ANTHELSMS3_RS17625 (WP_089279710.1, 68 aa)
- RpmG, Ribosomal protein L33 (COG0267): ANTHELSMS3_RS20070 (WP_089276079.1, 55 aa)
- RpmH, Ribosomal protein L34 (COG0230): ANTHELSMS3_RS07555 (WP_094034336.1, 44 aa)
- RpmI, Ribosomal protein L35 (COG0291): ANTHELSMS3_RS09570 (WP_089279946.1, 66 aa)
- RpmJ, Ribosomal protein L36 (COG0257): ANTHELSMS3_RS09875 (WP_007792261.1, 41 aa)
